Cytoskeleton organisation > microfilament network > actin polymerisation > Arp2/3 actin polymerization initiation complex > component ArpC4
Gossypium hirsutum, MapMan bin assignment (PLAZA 5.0)

Identifier: 20.2.2.1.6
Parent bin: Cytoskeleton organisation > microfilament network > actin polymerisation > Arp2/3 actin polymerization initiation complex

Genes assigned to this bin (2):
- Gohir.D02G024900
- Gohir.A02G020900
